# External stimuli response

Organism: Chenopodium quinoa
Source: MapMan bin assignment (MapMan store resource 546)

External stimuli response > light (83):
aur62003039-ra, aur62014707-ra, aur62027766-ra, aur62034777-ra, aur62005699-ra, aur62012768-ra, aur62026463-ra, aur62028788-ra, aur62018922-ra, aur62015008-ra, aur62018515-ra, aur62013215-ra, aur62009661-ra, aur62029874-ra, aur62034894-ra, aur62026637-ra, aur62010219-ra, aur62008898-ra, aur62044545-ra, aur62028008-ra, aur62026256-ra, aur62037320-ra, aur62029114-ra, aur62008318-ra, aur62021777-ra,
aur62023494-ra, aur62000528-ra, aur62037403-ra, aur62020632-ra, aur62004454-ra, aur62005769-ra, aur62009509-ra, aur62002522-ra, aur62026301-ra, aur62020714-ra, aur62001705-ra, aur62018475-ra, aur62034991-ra, aur62020904-ra, aur62026449-ra, aur62032712-ra, aur62001863-ra, aur62032040-ra, aur62026879-ra, aur62023672-ra, aur62038750-ra, aur62021890-ra, aur62033135-ra, aur62020949-ra, aur62024899-ra,
aur62026275-ra, aur62011307-ra, aur62006875-ra, aur62002258-ra, aur62016209-ra, aur62031810-ra, aur62015475-ra, aur62017871-ra, aur62012488-ra, aur62007846-ra, aur62015577-ra, aur62008638-ra, aur62015122-ra, aur62015992-ra, aur62021199-ra, aur62016750-ra, aur62025839-ra, aur62028856-ra, aur62019429-ra, aur62021314-ra, aur62017583-ra, aur62030640-ra, aur62001169-ra, aur62019802-ra, aur62003557-ra,
aur62010805-ra, aur62037195-ra, aur62042387-ra, aur62039279-ra, aur62008391-ra, aur62033231-ra, aur62021705-ra, aur62002133-ra

External stimuli response > symbiont (23):
- aur62000438-ra
- aur62003207-ra
- aur62006783-ra
- aur62007012-ra
- aur62007015-ra
- aur62008027-ra
- aur62008028-ra
- aur62008029-ra
- aur62008809-ra
- aur62012917-ra
- aur62015277-ra
- aur62019876-ra
- aur62020651-ra
- aur62025429-ra
- aur62027125-ra
- aur62032454-ra
- aur62032725-ra
- aur62033195-ra
- aur62036843-ra
- aur62040813-ra
- aur62040909-ra
- aur62043269-ra
- aur62044470-ra

External stimuli response > virus (24):
- aur62018763-ra
- aur62004179-ra
- aur62013132-ra
- aur62038829-ra
- aur62018219-ra
- aur62016474-ra
- aur62016167-ra
- aur62015739-ra
- aur62012680-ra
- aur62010139-ra
- aur62007237-ra
- aur62017842-ra
- aur62020471-ra
- aur62040235-ra
- aur62004012-ra
- aur62021976-ra
- aur62037795-ra
- aur62013678-ra
- aur62034944-ra
- aur62041795-ra
- aur62041269-ra
- aur62011646-ra
- aur62003528-ra
- aur62035083-ra

External stimuli response > multi-stress (3):
- aur62008617-ra
- aur62033169-ra
- aur62033157-ra

External stimuli response > carbon dioxide (10):
- aur62008228-ra
- aur62010526-ra
- aur62010804-ra
- aur62011423-ra
- aur62016637-ra
- aur62017369-ra
- aur62019801-ra
- aur62030983-ra
- aur62043214-ra
- aur62044502-ra

External stimuli response > gravity (24):
- aur62026565-ra
- aur62035698-ra
- aur62027115-ra
- aur62005649-ra
- aur62005880-ra
- aur62002841-ra
- aur62001451-ra
- aur62023830-ra
- aur62004009-ra
- aur62025169-ra
- aur62035412-ra
- aur62029419-ra
- aur62039419-ra
- aur62009914-ra
- aur62037306-ra
- aur62013542-ra
- aur62028901-ra
- aur62026740-ra
- aur62003422-ra
- aur62029008-ra
- aur62012891-ra
- aur62040238-ra
- aur62028277-ra
- aur62002355-ra

External stimuli response > temperature (38):
- aur62017297-ra
- aur62016036-ra
- aur62041687-ra
- aur62009524-ra
- aur62012466-ra
- aur62028193-ra
- aur62007327-ra
- aur62002076-ra
- aur62019533-ra
- aur62031592-ra
- aur62034764-ra
- aur62010069-ra
- aur62008514-ra
- aur62041930-ra
- aur62029473-ra
- aur62007046-ra
- aur62013061-ra
- aur62002093-ra
- aur62021576-ra
- aur62016997-ra
- aur62035896-ra
- aur62010658-ra
- aur62018142-ra
- aur62039279-ra
- aur62025366-ra
- aur62026299-ra
- aur62035473-ra
- aur62018674-ra
- aur62028211-ra
- aur62035344-ra
- aur62041259-ra
- aur62016209-ra
- aur62019910-ra
- aur62021242-ra
- aur62042570-ra
- aur62028384-ra
- aur62036104-ra
- aur62018159-ra

External stimuli response > drought (4):
- aur62036924-ra
- aur62020691-ra
- aur62028034-ra
- aur62032166-ra

External stimuli response > salinity (12):
aur62001791-ra aur62003491-ra aur62006092-ra aur62009157-ra aur62009579-ra aur62011055-ra aur62014191-ra aur62017800-ra aur62019400-ra aur62023244-ra aur62033433-ra aur62039523-ra

External stimuli response > toxic compounds (20):
aur62003355-ra, aur62008755-ra, aur62008756-ra, aur62008757-ra, aur62009706-ra, aur62013053-ra, aur62019082-ra, aur62025481-ra, aur62025482-ra, aur62025484-ra, aur62025547-ra, aur62026921-ra, aur62029481-ra, aur62035028-ra, aur62036239-ra, aur62036484-ra, aur62040536-ra, aur62041623-ra, aur62042061-ra, aur62043005-ra

External stimuli response > damage (4):
aur62000279-ra aur62006627-ra aur62016274-ra aur62033037-ra

External stimuli response > pathogen (122):
- aur62008278-ra
- aur62024340-ra
- aur62032631-ra
- aur62008474-ra
- aur62030734-ra
- aur62033940-ra
- aur62031433-ra
- aur62016905-ra
- aur62032436-ra
- aur62017643-ra
- aur62031038-ra
- aur62026544-ra
- aur62044059-ra
- aur62026543-ra
- aur62031748-ra
- aur62026343-ra
- aur62002349-ra
- aur62005263-ra
- aur62025950-ra
- aur62024345-ra
- aur62015448-ra
- aur62001778-ra
- aur62012779-ra
- aur62015652-ra
- aur62005677-ra
- aur62012869-ra
- aur62001779-ra
- aur62012945-ra
- aur62026884-ra
- aur62032633-ra
- aur62006298-ra
- aur62043733-ra
- aur62008298-ra
- aur62024342-ra
- aur62000695-ra
- aur62035033-ra
- aur62040307-ra
- aur62030316-ra
- aur62035261-ra
- aur62018350-ra
- aur62006871-ra
- aur62028099-ra
- aur62043966-ra
- aur62024339-ra
- aur62032413-ra
- aur62028932-ra
- aur62041620-ra
- aur62025955-ra
- aur62009116-ra
- aur62040458-ra
- aur62005262-ra
- aur62039439-ra
- aur62030251-ra
- aur62025400-ra
- aur62021617-ra
- aur62041336-ra
- aur62034381-ra
- aur62033886-ra
- aur62017339-ra
- aur62008845-ra
- aur62024355-ra
- aur62024344-ra
- aur62033803-ra
- aur62011609-ra
- aur62016086-ra
- aur62029901-ra
- aur62010553-ra
- aur62008322-ra
- aur62020840-ra
- aur62036000-ra
- aur62035433-ra
- aur62025954-ra
- aur62041983-ra
- aur62024353-ra
- aur62027139-ra
- aur62025948-ra
- aur62023840-ra
- aur62035434-ra
- aur62014724-ra
- aur62000526-ra
- aur62024354-ra
- aur62028305-ra
- aur62041012-ra
- aur62024346-ra
- aur62020290-ra
- aur62031372-ra
- aur62031060-ra
- aur62000697-ra
- aur62040001-ra
- aur62002902-ra
- aur62021108-ra
- aur62031746-ra
- aur62005971-ra
- aur62005261-ra
- aur62020549-ra
- aur62041335-ra
- aur62018576-ra
- aur62024341-ra
- aur62016426-ra
- aur62009710-ra
- aur62030252-ra
- aur62018028-ra
- aur62036235-ra
- aur62037713-ra
- aur62028878-ra
- aur62030317-ra
- aur62009567-ra
- aur62035721-ra
- aur62025949-ra
- aur62019197-ra
- aur62024352-ra
- aur62026365-ra
- aur62015649-ra
- aur62021877-ra
- aur62006327-ra
- aur62012077-ra
- aur62042661-ra
- aur62029042-ra
- aur62022322-ra
- aur62009566-ra
- aur62027590-ra
- aur62000696-ra

Identifier: 26
Child terms with annotated genes: External stimuli response > light (83); External stimuli response > symbiont (23); External stimuli response > virus (24); External stimuli response > multi-stress (3); External stimuli response > carbon dioxide (10); External stimuli response > gravity (24); External stimuli response > temperature (38); External stimuli response > drought (4); External stimuli response > salinity (12); External stimuli response > toxic compounds (20); External stimuli response > damage (4); External stimuli response > pathogen (122)
